Organism: Jiangella asiatica. Proteins placed by automatic annotation (unreviewed entries).

Sub-pathway: 1-deoxy-D-xylulose 5-phosphate from D-glyceraldehyde 3-phosphate and pyruvate
Step 1 of 1: 1-deoxy-D-xylulose-5-phosphate synthase (EC 2.2.1.7). Genes: dxs (E1269_28860, A0A4R5CGT0)
  D-glyceraldehyde 3-phosphate + pyruvate + H(+) = 1-deoxy-D-xylulose 5-phosphate + CO2 [RHEA:12605]

Pathway: 1-deoxy-D-xylulose 5-phosphate biosynthesis (metabolic intermediate biosynthesis) in Jiangella asiatica.
